Target: Ano1
Organism: Rattus norvegicus (translated from human by orthology)
Evidence: text mining, prediction, high-throughput screens or automatic expansion of pathway diagrams; not curated as such by hand
Identifier: A0A8I5ZNW7

Text-mined or predicted regulation:
- Transcription factors without a cited paper, each regulates transcription of Ano1: A0A0G2JXN7, Batf, Bcl11a, Ebf1, Mef2a, Mef2c, Rad21, Spi1, Tcf12, Zeb1 [ENCODE-distal]; A0A8I5ZMQ8, A6IHU9, Egr1, Esr1, Foxa1, Gata3, Mitf, Tfap2c, Zfp263 [PAZAR, DoRothEA confidence D]; A0A8I6ADX8, A6HL66, A6IUK8, Hsf1, Klf6, Mbd2, Nr2f1, Snai2, Srebf2, Tp63 [ReMap, DoRothEA confidence D]; Prdm14 [PAZAR, ReMap, DoRothEA confidence B]